# Phosphatidylinositol signaling system - Breviolum minutum Mf 1.05b.01 (Symbiodinium minutum Mf 1.05b.01)
KEGG pathway smin04070
Organism: Breviolum minutum Mf 1.05b.01 (Symbiodinium minutum Mf 1.05b.01) (Eukaryotes > Eukaryota > Sar > Alveolata)
Projected from a reference pathway through KEGG orthologs, so not all of it need apply to this organism.
Class: Environmental Information Processing > Signal transduction

Reactions
  1D-myo-Inositol 3-phosphate => myo-Inositol. 1D-myo-Inositol 3-phosphate + H2O <=> myo-Inositol + Orthophosphate (R01187, EC 3.1.3.25). Catalysed by myo-inositol-1(or 4)-monophosphatase: symbB.v1.2.025691.t1 (v1.2.025691.t1), symbB.v1.2.019535.t3 (v1.2.019535.t3), symbB.v1.2.019535.t4 (v1.2.019535.t4).
  1-Phosphatidyl-D-myo-inositol => 1,2-Diacyl-sn-glycerol + Inositol 1-phosphate. 1-Phosphatidyl-D-myo-inositol + H2O <=> Inositol 1-phosphate + 1,2-Diacyl-sn-glycerol (R03332, EC 3.1.4.11). Catalysed by phosphatidylinositol phospholipase C, delta: symbB.v1.2.033641.t1 (v1.2.033641.t1), symbB.v1.2.010004.t1 (v1.2.010004.t1).
  Inositol 1-phosphate => myo-Inositol. Inositol 1-phosphate + H2O <=> myo-Inositol + Orthophosphate (R01185, EC 3.1.3.25). Catalysed by myo-inositol-1(or 4)-monophosphatase: symbB.v1.2.025691.t1, symbB.v1.2.019535.t3, symbB.v1.2.019535.t4.
  1,2-Diacyl-sn-glycerol => Phosphatidate. ATP + 1,2-Diacyl-sn-glycerol <=> ADP + Phosphatidate (R02240, EC 2.7.1.107). Catalysed by diacylglycerol kinase (ATP): symbB.v1.2.022302.t1 (v1.2.022302.t1), symbB.v1.2.021450.t1 (v1.2.021450.t1), symbB.v1.2.025235.t1 (v1.2.025235.t1), symbB.v1.2.005230.t1 (v1.2.005230.t1).
  Phosphatidate => CDP-diacylglycerol. CTP + Phosphatidate <=> Diphosphate + CDP-diacylglycerol (R01799, EC 2.7.7.41). Catalysed by phosphatidate cytidylyltransferase: symbB.v1.2.014928.t1 (v1.2.014928.t1).
  1-Phosphatidyl-D-myo-inositol => 1-Phosphatidyl-1D-myo-inositol 4-phosphate. ATP + 1-Phosphatidyl-D-myo-inositol <=> ADP + 1-Phosphatidyl-1D-myo-inositol 4-phosphate (R03361, EC 2.7.1.67). Catalysed by phosphatidylinositol 4-kinase B: symbB.v1.2.005897.t1 (v1.2.005897.t1), symbB.v1.2.005897.t2 (v1.2.005897.t2).
  1-Phosphatidyl-1D-myo-inositol 4-phosphate => 1-Phosphatidyl-D-myo-inositol 4,5-bisphosphate. ATP + 1-Phosphatidyl-1D-myo-inositol 4-phosphate <=> ADP + 1-Phosphatidyl-D-myo-inositol 4,5-bisphosphate (R03469, EC 2.7.1.68). Catalysed by 1-phosphatidylinositol-4-phosphate 5-kinase: symbB.v1.2.031198.t1 (v1.2.031198.t1), symbB.v1.2.025639.t1 (v1.2.025639.t1), symbB.v1.2.025054.t2 (v1.2.025054.t2), symbB.v1.2.023487.t1 (v1.2.023487.t1), symbB.v1.2.016860.t1 (v1.2.016860.t1), symbB.v1.2.016860.t2 (v1.2.016860.t2), symbB.v1.2.012339.t1 (v1.2.012339.t1).
  1-Phosphatidyl-D-myo-inositol 4,5-bisphosphate => D-myo-Inositol 1,4,5-trisphosphate + 1,2-Diacyl-sn-glycerol. 1-Phosphatidyl-D-myo-inositol 4,5-bisphosphate + H2O <=> D-myo-Inositol 1,4,5-trisphosphate + 1,2-Diacyl-sn-glycerol (R03435, EC 3.1.4.11). Catalysed by phosphatidylinositol phospholipase C, delta: symbB.v1.2.033641.t1, symbB.v1.2.010004.t1.
  myo-Inositol 4-phosphate => myo-Inositol. myo-Inositol 4-phosphate + H2O <=> myo-Inositol + Orthophosphate (R01186, EC 3.1.3.25). Catalysed by myo-inositol-1(or 4)-monophosphatase: symbB.v1.2.025691.t1, symbB.v1.2.019535.t3, symbB.v1.2.019535.t4.
  Phytic acid => 1-Diphosinositol pentakisphosphate. ATP + Phytic acid <=> ADP + 1-Diphosinositol pentakisphosphate (R05799, EC 2.7.4.24). Catalysed by inositol-hexakisphosphate/diphosphoinositol-pentakisphosphate 1-kinase: symbB.v1.2.015362.t1 (v1.2.015362.t1).
  1-Diphosinositol pentakisphosphate => 1D-myo-Inositol 1,5-bis(diphosphate) 2,3,4,6-tetrakisphosphate. ATP + 1-Diphosinositol pentakisphosphate <=> ADP + 1D-myo-Inositol 1,5-bis(diphosphate) 2,3,4,6-tetrakisphosphate (R10548, EC 2.7.4.21). Catalysed by inositol-hexakisphosphate 5-kinase: symbB.v1.2.016755.t1 (v1.2.016755.t1).
  Phytic acid => 5-PP-InsP5. ATP + Phytic acid <=> ADP + 5-PP-InsP5 (R09087, EC 2.7.4.21). Catalysed by inositol-hexakisphosphate 5-kinase: symbB.v1.2.016755.t1.
  5-PP-InsP5 => 1D-myo-Inositol 1,5-bis(diphosphate) 2,3,4,6-tetrakisphosphate. ATP + 5-PP-InsP5 <=> ADP + 1D-myo-Inositol 1,5-bis(diphosphate) 2,3,4,6-tetrakisphosphate (R08964, EC 2.7.4.24). Catalysed by inositol-hexakisphosphate/diphosphoinositol-pentakisphosphate 1-kinase: symbB.v1.2.015362.t1.
  D-myo-Inositol 1,3-bisphosphate => Inositol 1-phosphate. D-myo-Inositol 1,3-bisphosphate + H2O <=> Inositol 1-phosphate + Orthophosphate (R03330, EC 3.1.3.64). Catalysed by myotubularin: symbB.v1.2.011730.t1 (v1.2.011730.t1).
  1-Phosphatidyl-D-myo-inositol 4,5-bisphosphate => 1-Phosphatidyl-1D-myo-inositol 4-phosphate. 1-Phosphatidyl-D-myo-inositol 4,5-bisphosphate + H2O <=> 1-Phosphatidyl-1D-myo-inositol 4-phosphate + Orthophosphate (R04404, EC 3.1.3.36). Catalysed by synaptojanin: symbB.v1.2.005687.t2 (v1.2.005687.t2).
  1-Phosphatidyl-1D-myo-inositol 3-phosphate => 1-Phosphatidyl-D-myo-inositol. 1-Phosphatidyl-1D-myo-inositol 3-phosphate + H2O <=> 1-Phosphatidyl-D-myo-inositol + Orthophosphate (R03363, EC 3.1.3.64, 3.1.3.67). Catalysed by myotubularin: symbB.v1.2.011730.t1; phosphatidylinositol-3,4,5-trisphosphate 3-phosphatase and dual-specificity protein phosphatase PTEN: symbB.v1.2.038026.t1 (v1.2.038026.t1).
  1-Phosphatidyl-1D-myo-inositol 3,5-bisphosphate => 1-Phosphatidyl-1D-myo-inositol 5-phosphate. 1-Phosphatidyl-1D-myo-inositol 3,5-bisphosphate + H2O <=> 1-Phosphatidyl-1D-myo-inositol 5-phosphate + Orthophosphate (R10928, EC 3.1.3.95). Catalysed by myotubularin: symbB.v1.2.011730.t1; myotubularin-related protein 1/2: symbB.v1.2.030246.t1 (v1.2.030246.t1).
  Phosphatidylinositol-3,4,5-trisphosphate => 1-Phosphatidyl-D-myo-inositol 4,5-bisphosphate. Phosphatidylinositol-3,4,5-trisphosphate + H2O <=> 1-Phosphatidyl-D-myo-inositol 4,5-bisphosphate + Orthophosphate (R04513, EC 3.1.3.67). Catalysed by phosphatidylinositol-3,4,5-trisphosphate 3-phosphatase and dual-specificity protein phosphatase PTEN: symbB.v1.2.038026.t1.
  Phosphatidylinositol-3,4,5-trisphosphate => 1-Phosphatidyl-1D-myo-inositol 3,4-bisphosphate. Phosphatidylinositol-3,4,5-trisphosphate + H2O <=> 1-Phosphatidyl-1D-myo-inositol 3,4-bisphosphate + Orthophosphate (R09827, EC 3.1.3.36). Catalysed by synaptojanin: symbB.v1.2.005687.t2.
  1-Phosphatidyl-1D-myo-inositol 3,4-bisphosphate => 1-Phosphatidyl-1D-myo-inositol 4-phosphate. 1-Phosphatidyl-1D-myo-inositol 3,4-bisphosphate + H2O <=> 1-Phosphatidyl-1D-myo-inositol 4-phosphate + Orthophosphate (R06875, EC 3.1.3.64). Catalysed by myotubularin: symbB.v1.2.011730.t1.
  1-Phosphatidyl-1D-myo-inositol 4-phosphate => 1,2-Diacyl-sn-glycerol + 1D-myo-Inositol 1,4-bisphosphate. 1-Phosphatidyl-1D-myo-inositol 4-phosphate + H2O <=> 1D-myo-Inositol 1,4-bisphosphate + 1,2-Diacyl-sn-glycerol (R10952, EC 3.1.4.11). Catalysed by phosphatidylinositol phospholipase C, delta: symbB.v1.2.033641.t1, symbB.v1.2.010004.t1.
  1-Phosphatidyl-1D-myo-inositol 4-phosphate => 1-Phosphatidyl-D-myo-inositol. 1-Phosphatidyl-1D-myo-inositol 4-phosphate + H2O <=> 1-Phosphatidyl-D-myo-inositol + Orthophosphate (R11680, EC 3.1.3.-). Catalysed by phosphatidylinositol 4-phosphatase: symbB.v1.2.010337.t1 (v1.2.010337.t1).

Other genes on the map
  symbB.v1.2.035044.t1 (v1.2.035044.t1): - [K04960]
  symbB.v1.2.029534.t1 (v1.2.029534.t1): - [K02183]
  symbB.v1.2.029719.t1 (v1.2.029719.t1): - [K02183]
  symbB.v1.2.036715.t1 (v1.2.036715.t1): - [K02183]
  symbB.v1.2.035854.t1 (v1.2.035854.t1): - [K02183]
  symbB.v1.2.000486.t1 (v1.2.000486.t1): - [K02183]
  symbB.v1.2.015888.t1 (v1.2.015888.t1): - [K02183]
  symbB.v1.2.022308.t1 (v1.2.022308.t1): - [K02183]
  symbB.v1.2.009973.t1 (v1.2.009973.t1): - [K02183]
  symbB.v1.2.025565.t1 (v1.2.025565.t1): - [K02183]
  symbB.v1.2.034134.t1 (v1.2.034134.t1): - [K02183]
  symbB.v1.2.040079.t1 (v1.2.040079.t1): - [K02183]
  symbB.v1.2.028472.t1 (v1.2.028472.t1): - [K02183]
  symbB.v1.2.035240.t1 (v1.2.035240.t1): - [K02183]
  symbB.v1.2.039285.t1 (v1.2.039285.t1): - [K02183]
  symbB.v1.2.037337.t1 (v1.2.037337.t1): - [K02183]
  symbB.v1.2.023366.t1 (v1.2.023366.t1): - [K02183]
  symbB.v1.2.036620.t1 (v1.2.036620.t1): - [K02183]
  symbB.v1.2.029155.t1 (v1.2.029155.t1): - [K02183]
  symbB.v1.2.031988.t1 (v1.2.031988.t1): - [K02183]
  symbB.v1.2.003186.t1 (v1.2.003186.t1): - [K02183]
  symbB.v1.2.006952.t1 (v1.2.006952.t1): - [K02183]
  symbB.v1.2.004385.t1 (v1.2.004385.t1): - [K02183]
  symbB.v1.2.018136.t1 (v1.2.018136.t1): - [K02183]
  symbB.v1.2.010421.t1 (v1.2.010421.t1): - [K02183]
  symbB.v1.2.010596.t1 (v1.2.010596.t1): - [K02183]
  symbB.v1.2.017527.t1 (v1.2.017527.t1): - [K02183]
  symbB.v1.2.008143.t1 (v1.2.008143.t1): - [K02183]
  symbB.v1.2.008796.t1 (v1.2.008796.t1): - [K02183]
  symbB.v1.2.009044.t1 (v1.2.009044.t1): - [K02183]
  symbB.v1.2.009062.t1 (v1.2.009062.t1): - [K02183]
  symbB.v1.2.015036.t1 (v1.2.015036.t1): - [K02183]
  symbB.v1.2.015036.t2 (v1.2.015036.t2): - [K02183]
  symbB.v1.2.022364.t1 (v1.2.022364.t1): - [K02183]
  symbB.v1.2.029080.t1 (v1.2.029080.t1): - [K02183]
